# Streptomycin biosynthesis - Ruegeria conchae
KEGG pathway rcon00521
Organism: Ruegeria conchae (Prokaryotes > Bacteria > Alphaproteobacteria > Ruegeria)
Projected from a reference pathway through KEGG orthologs, so not all of it need apply to this organism.
Class: Metabolism > Biosynthesis of other secondary metabolites

Streptomycin is an aminocyclitol-aminoglycoside antibiotic produced by Streptomyces griseus. Streptomycin consists of aminocyclitol (streptidine), 6-deoxyhexose (streptose), and N-methyl-L-glucosamine moieties, which are formed by independent biosynthetic pathways. All of the moieties are derived from D-glucose. The streptidine moiety is synthesized via myo-inositol, which is then oxidized at C-1 and transaminated to give scyllo-inosamine. After phosphorylation, the compound is transamidinated by arginine. The same procedure is repeated at the C-3 position. The streptose moiety is made from D-glucose via a dTDP-glucose pathway. The exact biosynthetic route for the N-methyl-L-glucosamine moiety is unknown, though the biosynthetic gene cluster have been proposed.

## dTDP-L-Rha biosynthesis, Glc-1P => dTDP-L-Rha (module M00793, complete in this genome)
(1) D-Glucose 1-phosphate => dTDP-glucose. dTTP + D-Glucose 1-phosphate <=> Diphosphate + dTDP-glucose (R02328, EC 2.7.7.24). Catalysed by glucose-1-phosphate thymidylyltransferase: rfbA (K3740_21275).
(2) dTDP-glucose => dTDP-4-oxo-6-deoxy-D-glucose. dTDP-glucose <=> dTDP-4-oxo-6-deoxy-D-glucose + H2O (R06513, EC 4.2.1.46). Catalysed by dTDP-glucose 4,6-dehydratase: rfbB (K3740_21285).
(3) dTDP-4-oxo-6-deoxy-D-glucose <=> dTDP-4-dehydro-beta-L-rhamnose (R06514, EC 5.1.3.13). Catalysed by dTDP-4-dehydrorhamnose 3,5-epimerase: rfbC (K3740_21290).
(4) dTDP-4-dehydro-beta-L-rhamnose => dTDP-L-rhamnose. dTDP-L-rhamnose + NADP+ <=> dTDP-4-dehydro-beta-L-rhamnose + NADPH + H+ (R02777, EC 1.1.1.133). Catalysed by dTDP-4-dehydrorhamnose reductase: rfbD (K3740_21280).

## Further reactions
D-Glucose 1-phosphate <=> D-Glucose 6-phosphate (R08639, EC 5.4.2.2). Catalysed by phosphomannomutase / phosphoglucomutase: K3740_13175.
1D-myo-Inositol 3-phosphate => myo-Inositol. 1D-myo-Inositol 3-phosphate + H2O <=> myo-Inositol + Orthophosphate (R01187, EC 3.1.3.25). Catalysed by myo-inositol-1(or 4)-monophosphatase: K3740_13120, K3740_15955, K3740_17265.
myo-Inositol => 2,4,6/3,5-Pentahydroxycyclohexanone. myo-Inositol + NAD+ <=> 2,4,6/3,5-Pentahydroxycyclohexanone + NADH + H+ (R01183, EC 1.1.1.18). Catalysed by myo-inositol 2-dehydrogenase / D-chiro-inositol 1-dehydrogenase: iolG (K3740_17205).

## Modules complete in this genome
dTDP-L-Rha biosynthesis, Glc-1P => dTDP-L-Rha (M00793)
